Organism: Citrus clementina
Source: MapMan bin assignment (PLAZA 5.0)

Genes assigned to this bin (1):
- LOC18044719 (4-coumarate--CoA ligase-like 1)

MapMan bin: Cell wall organisation > sporopollenin > biosynthesis > acyl-CoA synthetase (ACS5)
Identifier: 21.8.1.3
Parent bin: Cell wall organisation > sporopollenin > biosynthesis
